Leukotriene B4 biosynthesis in Ptilorrhoa leucosticta

Class: Lipid metabolism. Proteins placed by automatic annotation (unreviewed entries).

Member: leukotriene-A4 hydrolase (EC 3.3.2.6). Genes: Lta4h (PTILEU_R01634, A0A7K8LXN7)
  leukotriene A4 + H2O = leukotriene B4 [RHEA:22324]
